Prephenate biosynthesis in Gossypium davidsonii

Class: Metabolic intermediate biosynthesis. Proteins placed by automatic annotation (unreviewed entries).

Sub-pathway: prephenate from chorismate
Step 1 of 1: chorismate mutase (EC 5.4.99.5). Genes: Godav_026668 (A0A7J8RTL8), Godav_026673 (A0A7J8RUA1), Godav_008047 (A0A7J8SAF6), Godav_004139 (A0A7J8SKN8), Godav_000752 (A0A7J8T0M3)
  chorismate = prephenate [RHEA:13897]
